Ethanolamine degradation in Rahnella aquatilis CIP 78.65 = ATCC 33071

Class: Amine and polyamine degradation. Proteins placed by automatic annotation (unreviewed entries).

Member: ethanolamine ammonia-lyase (EC 4.3.1.7). Genes: eutB (Rahaq2_1188, H2IZX0), eutC (Rahaq2_1189, H2IZX1)
  ethanolamine = acetaldehyde + NH4(+) [RHEA:15313]
